Threonine and Lysine Metabolism in Hydrogenovibrio marinus DSM 11271
Subsystem of EMBL GEMs Hydrogenovibrio marinus DSM 11271, a genome-scale metabolic model of Hydrogenovibrio marinus DSM 11271. It holds 12 reactions and 12 genes.
The model file names no subsystems; reactions are grouped by the subsystem or pathway that their identifiers have in BiGG, VMH, KEGG or MetaCyc, so a group may be only a fragment of its pathway.

- L-Aspartate 4-semialdehyde + NADP+ + Phosphate <-> 4-Phospho-L-aspartate + H+ + NADPH in the cytosol. Aspartate-semialdehyde dehydrogenase (EC 1.2.1.11), encoded by WP_029909777.1.
- L-Aspartate + ATP <-> 4-Phospho-L-aspartate + ADP in the cytosol. Aspartate kinase (EC 2.7.2.4), encoded by WP_029911010.1 or WP_029913072.1.
- L-Allo-threonine + NADP+ <-> L-2-Amino-3-oxobutanoate + H+ + NADPH in the cytosol. L-allo-threonine dehydrogenase (EC 1.1.1.381), encoded by WP_029910091.1.
- L-Aspartate 4-semialdehyde + Pyruvate -> 2,3-Dihydrodipicolinate + H+ + 2 H2O in the cytosol. Dihydrodipicolinate synthase, encoded by WP_035629193.1.
- 2,3-Dihydrodipicolinate + H+ + NADPH -> NADP+ + 2,3,4,5-Tetrahydrodipicolinate in the cytosol. Dihydrodipicolinate reductase (NADPH) (EC 1.3.1.26), encoded by WP_035629338.1.
- H2O + Succinyl-CoA + 2,3,4,5-Tetrahydrodipicolinate -> CoA + N-Succinyl-2-L-amino-6-oxoheptanedioate in the cytosol. Tetrahydrodipicolinate succinylase (EC 2.3.1.117), encoded by WP_029909125.1.
- 2-Oxoglutarate + N-Succinyl-LL-2,6-diaminoheptanedioate <-> L-Glutamate + N-Succinyl-2-L-amino-6-oxoheptanedioate in the cytosol. Succinyldiaminopimelate transaminase (EC 2.6.1.17), no gene assigned.
- ATP + L-Homoserine -> ADP + H+ + O-Phospho-L-homoserine in the cytosol. Homoserine kinase (EC 2.7.1.39), encoded by WP_029911392.1.
- H2O + O-Phospho-L-homoserine -> Phosphate + L-Threonine in the cytosol. Threonine synthase (EC 4.2.3.1), encoded by WP_029909039.1.
- H2O + N-Succinyl-LL-2,6-diaminoheptanedioate -> LL-2,6-Diaminoheptanedioate + Succinate in the cytosol. Succinyl-diaminopimelate desuccinylase (EC 3.5.1.18), encoded by WP_029909129.1.
- LL-2,6-Diaminoheptanedioate <-> Meso-2,6-Diaminoheptanedioate in the cytosol. Diaminopimelate epimerase (EC 5.1.1.7), encoded by WP_029912549.1.
- Meso-2,6-Diaminoheptanedioate + H+ -> CO2 + L-Lysine in the cytosol. Diaminopimelate decarboxylase (EC 4.1.1.20), encoded by WP_029910321.1.